# Cell cycle organisation > mitosis and meiosis > meiotic recombination > meiotic double strand break processing > MRE11-RAD50-NBS1 (MRN) complex > component RAD50

Organism: Lonicera japonica
Source: MapMan bin assignment (PLAZA 5.0)

Genes assigned to this bin (5):
- Lj6A381G12
- Lj6A381G13
- Lj6C381G5
- Lju912A1G33
- Lju912C0T2

Identifier: 13.3.5.3.1.2
Parent bin: Cell cycle organisation > mitosis and meiosis > meiotic recombination > meiotic double strand break processing > MRE11-RAD50-NBS1 (MRN) complex
